Organism: Asparagus officinalis
Source: MapMan bin assignment (PLAZA 5.0)

Isochorismate synthase (1):
evm.TU.AsparagusV1_08.566.V1.1

MapMan bin: Phytohormone action > salicylic acid > biosynthesis
Identifier: 11.8.1
Parent bin: Phytohormone action > salicylic acid
Child terms with annotated genes: Phytohormone action > salicylic acid > biosynthesis > isochorismate synthase (1)
